Organism: Anthoceros agrestis
Source: MapMan bin assignment (PLAZA 5.0)

Genes assigned to this bin (1):
- AagrBONN_evm.TU.Sc2ySwM_344.2789

MapMan bin: Lipid metabolism > lipid degradation > phospholipase activities > phospholipase D activities > phospholipase D (PLD-alpha)
Identifier: 5.7.2.4.1
Parent bin: Lipid metabolism > lipid degradation > phospholipase activities > phospholipase D activities
